A KEGG organism pathway
Organism: Marinimicrobium sp. C6131 (Prokaryotes > Bacteria > other Gammaproteobacteria > Marinimicrobium)
The steps and any description are KEGG's general ones. This genome's genes are matched to them by orthology.

Reaction sequence 1 (genes listed for only part of it)
Step 1: GTP => 2,5-Diamino-6-(5-phospho-D-ribosylamino)pyrimidin-4(3H)-one. GTP + 4 H2O <=> Formate + 2,5-Diamino-6-(5-phospho-D-ribosylamino)pyrimidin-4(3H)-one + 2 Orthophosphate (R00425, EC 3.5.4.25). Catalysed by GTP cyclohydrolase II: ribA (OOT55_00155); 3,4-dihydroxy 2-butanone 4-phosphate synthase / GTP cyclohydrolase II: ribBA (OOT55_00130).
Step 2: 2,5-Diamino-6-(5-phospho-D-ribosylamino)pyrimidin-4(3H)-one => 5-Amino-6-(5'-phosphoribosylamino)uracil. 2,5-Diamino-6-(5-phospho-D-ribosylamino)pyrimidin-4(3H)-one + H2O <=> 5-Amino-6-(5'-phosphoribosylamino)uracil + Ammonia (R03459, EC 3.5.4.26). Catalysed by diaminohydroxyphosphoribosylaminopyrimidine deaminase / 5-amino-6-(5-phosphoribosylamino)uracil reductase: ribD (OOT55_00120).
Step 3: 5-Amino-6-(5'-phosphoribosylamino)uracil => 5-Amino-6-(5'-phospho-D-ribitylamino)uracil. 5-Amino-6-(5'-phospho-D-ribitylamino)uracil + NADP+ <=> 5-Amino-6-(5'-phosphoribosylamino)uracil + NADPH + H+ (R03458, EC 1.1.1.193). Catalysed by diaminohydroxyphosphoribosylaminopyrimidine deaminase / 5-amino-6-(5-phosphoribosylamino)uracil reductase: ribD.
Step 4: 5-Amino-6-(5'-phospho-D-ribitylamino)uracil => 5-Amino-6-(1-D-ribitylamino)uracil. Reaction R07280. No gene is listed for this step.
Step 5: New starting compound: D-Ribulose 5-phosphate => L-3,4-Dihydroxybutan-2-one 4-phosphate. D-Ribulose 5-phosphate <=> L-3,4-Dihydroxybutan-2-one 4-phosphate + Formate (R07281, EC 4.1.99.12). Catalysed by 3,4-dihydroxy 2-butanone 4-phosphate synthase / GTP cyclohydrolase II: ribBA.
Step 6: 5-Amino-6-(1-D-ribitylamino)uracil + L-3,4-Dihydroxybutan-2-one 4-phosphate => 6,7-Dimethyl-8-(D-ribityl)lumazine. 5-Amino-6-(1-D-ribitylamino)uracil + L-3,4-Dihydroxybutan-2-one 4-phosphate <=> 6,7-Dimethyl-8-(D-ribityl)lumazine + 2 H2O + Orthophosphate (R04457, EC 2.5.1.78). Catalysed by 6,7-dimethyl-8-ribityllumazine synthase: ribE (OOT55_00135).
Step 7: 6,7-Dimethyl-8-(D-ribityl)lumazine => Riboflavin. 2 6,7-Dimethyl-8-(D-ribityl)lumazine <=> Riboflavin + 5-Amino-6-(1-D-ribitylamino)uracil (R00066, EC 2.5.1.9). Catalysed by riboflavin synthase: OOT55_00125.
Step 8: Riboflavin => FMN. ATP + Riboflavin <=> ADP + FMN (R00549, EC 2.7.1.26). Catalysed by riboflavin kinase / FMN adenylyltransferase: ribF (OOT55_01120).
Step 9: FMN => FAD. ATP + FMN <=> Diphosphate + FAD (R00161, EC 2.7.7.2). Catalysed by riboflavin kinase / FMN adenylyltransferase: ribF.

Further reactions
* Dimethylallyl phosphate + Reduced FMN => Prenylated FMNH2. Dimethylallyl phosphate + Reduced FMN <=> Prenylated FMNH2 + Orthophosphate (R11225, EC 2.5.1.129). Catalysed by flavin prenyltransferase: OOT55_11220.
* Dimethylallyl diphosphate => Dimethylallyl phosphate. Dimethylallyl diphosphate + H2O <=> Dimethylallyl phosphate + Orthophosphate (R12896, EC 3.6.1.-). Catalysed by ADP-ribose diphosphatase: OOT55_11030.

This pathway is Riboflavin metabolism - Marinimicrobium sp. C6131.
KEGG pathway mke00740
Class: Metabolism > Metabolism of cofactors and vitamins
